One subsystem of Path2Models BMID000000141679, a genome-scale metabolic model of Rickettsia massiliae (strain Mtu5): 6 reactions and 6 genes.
The model assigns no subsystems; reactions are grouped by the KEGG pathway of their KEGG reaction, so a group may be only a fragment of its pathway. Arrows are two-way because the pipeline did not curate directions.

1. L-Glutamate:ammonia ligase (ADP-forming), EC 6.3.1.2
   H(+) + L-glutamine zwitterion + ADP + phosphate <=> NH4(+) + ATP + L-glutamate  (intracellular)
   Genes: RMA_0676 or MetaCyc_GJD3_685_MONOMER

2. L-glutamate:NAD+ oxidoreductase (deaminating), EC 1.4.1.2, 1.4.1.3, 1.4.1.4
   H2O + NAD(+) + L-glutamate <=> H(+) + NADH(2-) + NH4(+) + 2-oxoglutarate  (intracellular)
   Genes: RMA_1197 or RMA_0127 or MetaCyc_GJD3_1225_MONOMER

3. L-glutamate:NAD+ oxidoreductase (transaminating), EC 1.4.1.14
   H(+) + NADH(2-) + 2-oxoglutarate + L-glutamine zwitterion <=> NAD(+) + 2 L-glutamate  (intracellular)
   Genes: RMA_0127 or RMA_1197 or MetaCyc_GJD3_5_MONOMER

4. L-Glutamate:NADP+ oxidoreductase (transaminating), EC 1.4.1.13
   H(+) + 2-oxoglutarate + L-glutamine zwitterion + NADPH <=> NADP(+) + 2 L-glutamate  (intracellular)
   Genes: RMA_0127 or RMA_1197 or MetaCyc_GJD3_5_MONOMER

5. L-Glutamate:NADP+ oxidoreductase (deaminating), EC 1.4.1.13, 1.4.1.2, 1.4.1.3, 1.4.1.4
   H2O + NADP(+) + L-glutamate <=> H(+) + NH4(+) + 2-oxoglutarate + NADPH  (intracellular)
   Genes: RMA_0127 or RMA_1197 or MetaCyc_GJD3_5_MONOMER

6. L-glutamate:ferredoxin oxidoreductase (transaminating), EC 1.4.7.1
   2 H(+) + 2 reduced ferredoxin + 2-oxoglutarate + L-glutamine zwitterion <=> 2 oxidized ferredoxin + 2 L-glutamate  (intracellular)
   Genes: MetaCyc_GJD3_5_MONOMER

Subsystem: Nitrogen metabolism